A KEGG organism pathway
Organism: Chlamydia pneumoniae TW-183 (Prokaryotes > Bacteria > Chlamydiota > Chlamydia)
Projected from a reference pathway through KEGG orthologs, so not all of it need apply to this organism.

[Reactions]
  4-Methyl-2-oxopentanoate + Thiamin diphosphate => 3-Methyl-1-hydroxybutyl-ThPP. 4-Methyl-2-oxopentanoate + Thiamin diphosphate <=> 3-Methyl-1-hydroxybutyl-ThPP + CO2 (R07601, EC 1.2.4.4). Catalysed by 2-oxoisovalerate dehydrogenase E1 component: CpB0037.
  3-Methyl-1-hydroxybutyl-ThPP + Enzyme N6-(lipoyl)lysine <=> [Dihydrolipoyllysine-residue (2-methylpropanoyl)transferase] S-(3-methylbutanoyl)dihydrolipoyllysine + Thiamin diphosphate (R07602, EC 1.2.4.4). Catalysed by 2-oxoisovalerate dehydrogenase E1 component: CpB0037.
  Enzyme N6-(dihydrolipoyl)lysine => Enzyme N6-(lipoyl)lysine. Enzyme N6-(dihydrolipoyl)lysine + NAD+ <=> Enzyme N6-(lipoyl)lysine + NADH + H+ (R07618, EC 1.8.1.4). Catalysed by dihydrolipoyl dehydrogenase: CpB0862.
  L-Leucine <=> 4-Methyl-2-oxopentanoate. L-Leucine + H2O + NAD+ <=> 4-Methyl-2-oxopentanoate + Ammonia + NADH + H+ (R01088, EC 1.4.1.9). Catalysed by leucine dehydrogenase: CpB0951.
  3-Methyl-2-oxobutanoic acid + Thiamin diphosphate => 2-Methyl-1-hydroxypropyl-ThPP. 3-Methyl-2-oxobutanoic acid + Thiamin diphosphate <=> 2-Methyl-1-hydroxypropyl-ThPP + CO2 (R07599, EC 1.2.4.4). Catalysed by 2-oxoisovalerate dehydrogenase E1 component: CpB0037.
  2-Methyl-1-hydroxypropyl-ThPP + Enzyme N6-(lipoyl)lysine <=> [Dihydrolipoyllysine-residue (2-methylpropanoyl)transferase] S-(2-methylpropanoyl)dihydrolipoyllysine + Thiamin diphosphate (R07600, EC 1.2.4.4). Catalysed by 2-oxoisovalerate dehydrogenase E1 component: CpB0037.
  (S)-3-Methyl-2-oxopentanoic acid + Thiamin diphosphate => 2-Methyl-1-hydroxybutyl-ThPP. (S)-3-Methyl-2-oxopentanoic acid + Thiamin diphosphate <=> 2-Methyl-1-hydroxybutyl-ThPP + CO2 (R07603, EC 1.2.4.4). Catalysed by 2-oxoisovalerate dehydrogenase E1 component: CpB0037.
  Enzyme N6-(lipoyl)lysine + 2-Methyl-1-hydroxybutyl-ThPP => [Dihydrolipoyllysine-residue (2-methylpropanoyl)transferase] S-(2-methylbutanoyl)dihydrolipoyllysine + Thiamin diphosphate. 2-Methyl-1-hydroxybutyl-ThPP + Enzyme N6-(lipoyl)lysine <=> [Dihydrolipoyllysine-residue (2-methylpropanoyl)transferase] S-(2-methylbutanoyl)dihydrolipoyllysine + Thiamin diphosphate (R07604, EC 1.2.4.4). Catalysed by 2-oxoisovalerate dehydrogenase E1 component: CpB0037.
  L-Valine <=> 3-Methyl-2-oxobutanoic acid. L-Valine + H2O + NAD+ <=> 3-Methyl-2-oxobutanoic acid + Ammonia + NADH + H+ (R01434, EC 1.4.1.9). Catalysed by leucine dehydrogenase: CpB0951.

Name of this pathway: Valine, leucine and isoleucine degradation - Chlamydia pneumoniae TW-183
KEGG pathway cpt00280
Class: Metabolism > Amino acid metabolism
